Tricarboxylic acid cycle in Pedobacter nutrimenti

Class: Carbohydrate metabolism. Proteins placed by automatic annotation (unreviewed entries).

Sub-pathway: (S)-malate from fumarate
Step 1 of 1: fumarate hydratase (EC 4.2.1.2). Genes: fumC (B0O44_102507, A0A318UIZ4)
  (S)-malate = fumarate + H2O [RHEA:12460]

Sub-pathway: oxaloacetate from (S)-malate (quinone route)
Step 1 of 1: malate dehydrogenase (quinone) (EC 1.1.5.4). Genes: mqo (B0O44_107152, A0A318UGN2)
  (S)-malate + a quinone = a quinol + oxaloacetate [RHEA:46012]

Sub-pathway: isocitrate from oxaloacetate
Step 1 of 2: citrate synthase (unknown stereospecificity) (EC 2.3.3.16); citrate (Si)-synthase (EC 2.3.3.1). Genes: B0O44_101373 (A0A318UP67)
  oxaloacetate + acetyl-CoA + H2O = citrate + CoA + H(+) [RHEA:16845]
Step 2 of 2: aconitate hydratase (EC 4.2.1.3). Genes: B0O44_108292 (A0A318U8S7)
  citrate = D-threo-isocitrate [RHEA:10336]

Sub-pathway: succinate from succinyl-CoA (ligase route)
Step 1 of 1: succinate--CoA ligase (ADP-forming) (EC 6.2.1.5); succinate--CoA ligase (GDP-forming) (EC 6.2.1.4). Genes: sucC (B0O44_10549, A0A318UB86), sucD (B0O44_108303, A0A318UG74)
  succinate + ATP + CoA = succinyl-CoA + ADP + phosphate [RHEA:17661]
  GTP + succinate + CoA = succinyl-CoA + GDP + phosphate [RHEA:22120]
